N-acetylneuraminate degradation in Tepidanaerobacter acetatoxydans Re1

Class: Amino-sugar metabolism. Proteins placed by automatic annotation (unreviewed entries).

Sub-pathway: D-fructose 6-phosphate from N-acetylneuraminate
Step 3 of 5: N-acylglucosamine-6-phosphate 2-epimerase (EC 5.1.3.9). Genes: nanE (TEPIRE1_2267, F4LR92)
  an N-acyl-D-glucosamine 6-phosphate = an N-acyl-D-mannosamine 6-phosphate [RHEA:23932]
Step 5 of 5: glucosamine-6-phosphate deaminase (EC 3.5.99.6). Genes: nagB (TEPIRE1_0513, F4LUU7)
  alpha-D-glucosamine 6-phosphate + H2O = beta-D-fructose 6-phosphate + NH4(+) [RHEA:12172]
